L-lysine degradation via saccharopine pathway in Luteimonas gilva

Class: Amino-acid degradation. Proteins placed by automatic annotation (unreviewed entries).

Sub-pathway: glutaryl-CoA from L-lysine
Step 6 of 6: dihydrolipoyllysine-residue succinyltransferase (EC 2.3.1.61). Genes: sucB (FCE95_02255, A0A4U5JUE3)
  N(6)-[(R)-dihydrolipoyl]-L-lysyl-[protein] + succinyl-CoA = N(6)-[(R)-S(8)-succinyldihydrolipoyl]-L-lysyl-[protein] + CoA [RHEA:15213]
